MapMan bin: Cell cycle organisation > mitosis and meiosis > meiotic recombination > DNA strand exchange > RPA presynaptic filament assembly factor complex > component RPA3
Species: Secale cereale
Database: MapMan bin assignment (PLAZA 5.0)
Identifier: 13.3.5.4.4.3
Parent bin: Cell cycle organisation > mitosis and meiosis > meiotic recombination > DNA strand exchange > RPA presynaptic filament assembly factor complex

Genes assigned to this bin (2):
- GWHGASIY014652
- GWHGASIY014713
